Organism: Branchiibius hedensis. Proteins placed by automatic annotation (unreviewed entries).

Member: N-acetylmuramic acid 6-phosphate etherase (EC 4.2.1.126). Genes: murQ (SAMN04489750_3330, A0A2Y8ZUC4)
  N-acetyl-D-muramate 6-phosphate + H2O = N-acetyl-D-glucosamine 6-phosphate + (R)-lactate [RHEA:26410]

Pathway: N-acetylmuramate degradation (amino-sugar metabolism) in Branchiibius hedensis.
